Organism: Streptosporangium roseum DSM 43021, genome GCF_000024865.1 (Actinomycetota); 7 of 9 orthologous groups of one pathway present.

- NadB, Aspartate oxidase (COG0029; EC 1.4.3.16): SROS_RS44215 (WP_148269873.1, 852 aa)
  L-aspartate + O2 = iminosuccinate + H2O2
- NadA, Quinolinate synthase (COG0379; EC 2.5.1.72): SROS_RS12900 (WP_012889375.1, 384 aa)
  iminosuccinate + dihydroxyacetone phosphate = quinolinate + phosphate + 2 H2O + H(+)
- NadC, Nicotinate-nucleotide pyrophosphorylase (COG0157; EC 2.4.2.19): SROS_RS22945 (WP_043652690.1, 124 aa), SROS_RS44215 (WP_148269873.1, 852 aa)
  nicotinate beta-D-ribonucleotide + CO2 + diphosphate = quinolinate + 5-phospho-alpha-D-ribose 1-diphosphate + 2 H(+)
- PncB, Nicotinate phosphoribosyltransferase (COG1488; EC 6.3.4.21): SROS_RS08290 (WP_148269494.1, 427 aa)
  5-phospho-alpha-D-ribose 1-diphosphate + nicotinate + ATP + H2O = nicotinate beta-D-ribonucleotide + ADP + phosphate + diphosphate
- NadD, Nicotinate mononucleotide adenylyltransferase (COG1057; EC 2.7.7.18): SROS_RS34995 (WP_012893679.1, 206 aa)
  nicotinate beta-D-ribonucleotide + ATP + H(+) = deamido-NAD(+) + diphosphate
- NadE, NAD+ synthase (COG0171; EC 6.3.1.5): SROS_RS12600 (WP_052317188.1, 594 aa), SROS_RS17520 (WP_174435292.1, 270 aa)
  deamido-NAD(+) + NH4(+) + ATP = AMP + diphosphate + NAD(+) + H(+)
- PncC, Nicotinamide mononucleotide deamidase (COG1546; EC 3.5.1.42): SROS_RS10515 (WP_012888903.1, 167 aa)
  beta-nicotinamide D-ribonucleotide + H2O = nicotinate beta-D-ribonucleotide + NH4(+)
Not found in this genome: NadR (COG1056), NadR3 (COG3172)

Pathway or system: NAD biosynthesis.
